Ubiquinone and other terpenoid-quinone biosynthesis in Arcobacter sp. L
Subsystem of KBase model GCF_000284235.1, a genome-scale metabolic model of Arcobacter sp. L. It holds 11 reactions and 4 genes.
The model file names no subsystems; reactions are grouped by the subsystem or pathway that their identifiers have in BiGG, VMH, KEGG or MetaCyc, so a group may be only a fragment of its pathway.

- 2-Oxoglutarate + L-Tyrosine <=> L-Glutamate + p-hydroxyphenylpyruvate in the cytosol. L-Tyrosine:2-oxoglutarate aminotransferase (EC 2.6.1.1, 2.6.1.5, 2.6.1.57), encoded by (ABLL_RS12845 and ABLL_RS05850 and ABLL_RS00825) or ABLL_RS13300. KEGG R00734.
- 4-Hydroxybenzoate + Farnesylfarnesylgeraniol => PPi + H+ + 3-Octaprenyl-4-hydroxybenzoate in the cytosol. all-trans-octaprenyl-diphosphate:4-hydroxybenzoate 3-octaprenyltransferase (EC 2.5.1.-, 2.5.1.39), no gene assigned. KEGG R05615.
- H+ + 3-Octaprenyl-4-hydroxybenzoate => CO2 + 2-Octaprenylphenol in the cytosol. 3-octaprenyl-4-hydroxybenzoate carboxy-lyase (EC 4.1.1.-), no gene assigned. KEGG R04986.
- Chorismate => Isochorismate in the cytosol. Chorismate hydroxymutase (EC 5.4.4.2, 5.4.99.6), no gene assigned. KEGG R01717.
- SHCHC => H2O + Succinylbenzoate in the cytosol. (1R,6R)-6-hydroxy-2-succinylcyclohexa-2,4-diene-1-carboxylate hydrolyase (2-succinylbenzoate-forming) (EC 4.2.1.113), no gene assigned. KEGG R04031.
- ATP + CoA + Succinylbenzoate => PPi + AMP + H+ + Succinylbenzoyl-CoA in the cytosol. O-Succinylbenzoate:CoA ligase (AMP-forming) (EC 6.2.1.26), no gene assigned. KEGG R04030.
- Succinylbenzoyl-CoA => CoA + 1-4-Dihydroxy-2-naphthoate in the cytosol. O-Succinylbenzoyl-CoA 1,4-dihydroxy-2-naphthoate-lyase (EC 4.1.3.36), no gene assigned. KEGG R04150.
- S-Adenosyl-L-methionine + 2-Octaprenyl-6-methoxy-1,4-benzoquinone => S-Adenosyl-homocysteine + H+ + 2-Octaprenyl-3-methyl-6-methoxy-1,4-benzoquinone in the cytosol. rxn03397_c0 (EC 2.1.1.201), no gene assigned. KEGG R04990.
- NADPH + O2 + H+ + 2-Octaprenyl-3-methyl-6-methoxy-1,4-benzoquinone => H2O + NADP + 2-Octaprenyl-3-methyl-5-hydroxy-6-methoxy-1,4-benzoquinone in the cytosol. 2-Octaprenyl-3-methyl-6-methoxy-1,4-benzoquinone ,NADPH2:oxygen oxidoreductase (EC 1.14.13.-), no gene assigned. KEGG R06146.
- S-Adenosyl-L-methionine + 2-Octaprenyl-3-methyl-5-hydroxy-6-methoxy-1,4-benzoquinone => S-Adenosyl-homocysteine + H+ + Ubiquinone-8 in the cytosol. 3-demethylubiquinone-9 3-o-methyltransferase (EC 2.1.1.64), no gene assigned. KEGG R05614.
- S-Adenosyl-L-methionine + 2-Octaprenyl-6-hydroxyphenol => S-Adenosyl-homocysteine + H+ + 2-Octaprenyl-6-methoxyphenol in the cytosol. S-adenosyl-L-methionine:3-(all-trans-octaprenyl)benzene-1,2-diol 2-O-methyltransferase (EC 2.1.1.222), no gene assigned. KEGG R04988.

Genes: ABLL_RS12845, ABLL_RS05850, ABLL_RS00825, ABLL_RS13300